Cell wall organisation > cutin and suberin > cuticular lipid formation
Oryza sativa Japonica Group, MapMan bin assignment (MapMan store resource 541)

Identifier: 21.9.1
Parent bin: Cell wall organisation > cutin and suberin
Child terms with annotated genes: Cell wall organisation > cutin and suberin > cuticular lipid formation > fatty acyl omega-hydroxylase (CYP86A) (3); Cell wall organisation > cutin and suberin > cuticular lipid formation > fatty acyl in-chain hydroxylase (CYP77A) (1); Cell wall organisation > cutin and suberin > cuticular lipid formation > very-long-chain fatty acyl omega-hydroxylase (CYP86B) (1); Cell wall organisation > cutin and suberin > cuticular lipid formation > omega-hydroxy fatty acyl dehydrogenase (HOTHEAD) (2); Cell wall organisation > cutin and suberin > cuticular lipid formation > monoacylglyceryl ester monomer biosynthesis (2); Cell wall organisation > cutin and suberin > cuticular lipid formation > acyl-reduction pathway (11); Cell wall organisation > cutin and suberin > cuticular lipid formation > alkane-forming pathway (13); Cell wall organisation > cutin and suberin > cuticular lipid formation > epoxidation (7)

Cell wall organisation > cutin and suberin > cuticular lipid formation > fatty acyl omega-hydroxylase (CYP86A) (3):
LOC4336648, LOC4330250, LOC4324825

Cell wall organisation > cutin and suberin > cuticular lipid formation > fatty acyl in-chain hydroxylase (CYP77A) (1):
LOC4335759

Cell wall organisation > cutin and suberin > cuticular lipid formation > very-long-chain fatty acyl omega-hydroxylase (CYP86B) (1):
- LOC4348947 (cytochrome P450 86B1)

Cell wall organisation > cutin and suberin > cuticular lipid formation > omega-hydroxy fatty acyl dehydrogenase (HOTHEAD) (2):
LOC4345513, LOC4346864

Cell wall organisation > cutin and suberin > cuticular lipid formation > monoacylglyceryl ester monomer biosynthesis (2):
- LOC4324826 (glycerol-3-phosphate 2-O-acyltransferase 6)
- LOC4338997 (glycerol-3-phosphate acyltransferase 5)

Cell wall organisation > cutin and suberin > cuticular lipid formation > acyl-reduction pathway (11):
- LOC4324391 (wax ester synthase/diacylglycerol acyltransferase 11)
- LOC4335559 (fatty acyl-CoA reductase 1)
- LOC107276319 (alcohol-forming fatty acyl-CoA reductase)
- LOC4325602 (wax ester synthase/diacylglycerol acyltransferase 11)
- LOC4339567 (wax ester synthase/diacylglycerol acyltransferase 11)
- LOC4347887 (putative fatty acyl-CoA reductase 7)
- LOC4346301 (fatty acyl-CoA reductase 1)
- LOC_Os04g28690
- LOC4335562 (fatty acyl-CoA reductase 1)
- LOC4325603 (wax ester synthase/diacylglycerol acyltransferase 11)
- LOC9267826 (fatty acyl-CoA reductase 1)

Cell wall organisation > cutin and suberin > cuticular lipid formation > alkane-forming pathway (13):
LOC4323846, LOC4349127, LOC4327480, LOC4337583, LOC4330160, LOC4347115, LOC4339153, LOC4330012, LOC4331117, LOC4341702, LOC4351805, LOC4348869, LOC4328496

Cell wall organisation > cutin and suberin > cuticular lipid formation > epoxidation (7):
LOC4334656, LOC4352891, LOC4327715, LOC4334657, LOC4338270, LOC4341855, LOC4327714
